Biosynthesis of various plant secondary metabolites - Sediminispirochaeta smaragdinae
KEGG pathway ssm00999
Organism: Sediminispirochaeta smaragdinae (Prokaryotes > Bacteria > Spirochaetota > Sediminispirochaeta)
Genes are placed on KEGG's reference pathway by orthology. The organism may not use every step.
Class: Metabolism > Biosynthesis of other secondary metabolites

[Reactions]
L-Methionine => S-Adenosyl-L-methionine. Orthophosphate + Diphosphate + S-Adenosyl-L-methionine <=> ATP + L-Methionine + H2O (R00177, EC 2.5.1.6). Catalysed by S-adenosylmethionine synthetase: Spirs_0010.
cis-beta-D-Glucosyl-2-hydroxycinnamate => cis-2-Hydroxycinnamate. cis-beta-D-Glucosyl-2-hydroxycinnamate + H2O <=> cis-2-Hydroxycinnamate + D-Glucose (R04998, EC 3.2.1.21). Catalysed by beta-glucosidase: Spirs_1224, Spirs_2096.
3-Dehydroshikimate => 3,5-Dehydroshikimate. 3-Dehydroshikimate + NADP+ <=> 3,5-Dehydroshikimate + NADPH + H+ (R12885, EC 1.1.1.25). Catalysed by 3-dehydroquinate dehydratase / shikimate dehydrogenase: Spirs_2853.
